Fatty acid synthesis in Streptococcus mitis ATCC 6249
Subsystem of AGORA2 Streptococcus mitis ATCC 6249, a genome-scale metabolic model of Streptococcus mitis ATCC 6249, version 2.01. It holds 85 reactions and 6 genes.

1. 3-oxoacyl-[acyl-carrier-protein] synthase (n-C10:0), EC 2.3.1.41
   H+ + Malonyl-[acyl-carrier protein] + Octanoyl-ACP (n-C8:0ACP) → 3-Oxodecanoyl-[acyl-carrier protein] + acyl carrier protein + CO2  (cytosol)
   Genes: HMPREF8571_RS04435 and HMPREF8571_RS04410

2. 3-oxoacyl-[acyl-carrier-protein] reductase (n-C10:0), EC 1.1.1.100
   3-Oxodecanoyl-[acyl-carrier protein] + H+ + NADPH ⇌ (R)-3-Hydroxydecanoyl-[acyl-carrier protein] + NADP+  (cytosol)
   Genes: HMPREF8571_RS04430

3. 10-methyl-undecanoyl-ACPmalonyl-[acyl-carrier-protein] C-acyltransferase (decarboxylating), EC 2.3.1.41
   10-methyl-undecanoyl-ACP + H+ + Malonyl-[acyl-carrier protein] → 12-methyl-3-oxo-tridecanoyl-ACP + acyl carrier protein + CO2  (cytosol)
   Genes: HMPREF8571_RS04435 and HMPREF8571_RS04410

4. 12-methyl-3-oxo-tridecanoyl-ACPNADP+ oxidoreductase, EC 1.1.1.100
   12-methyl-3-oxo-tridecanoyl-ACP + H+ + NADPH ⇌ 12-methyl-3-hydroxy-tridecanoyl-ACP + NADP+  (cytosol)
   Genes: HMPREF8571_RS04430

5. 3-oxoacyl-[acyl-carrier-protein] synthase (n-C12:0), EC 2.3.1.41
   Decanoyl-ACP (n-C10:0ACP) + H+ + Malonyl-[acyl-carrier protein] → 3-Oxododecanoyl-[acyl-carrier protein] + acyl carrier protein + CO2  (cytosol)
   Genes: HMPREF8571_RS04435 and HMPREF8571_RS04410

6. 3-oxoacyl-[acyl-carrier-protein] reductase (n-C12:0), EC 1.1.1.100
   3-Oxododecanoyl-[acyl-carrier protein] + H+ + NADPH ⇌ (R)-3-Hydroxydodecanoyl-[acyl-carrier protein] + NADP+  (cytosol)
   Genes: HMPREF8571_RS04430

7. 12-methyl-tridecanoyl-ACPmalonyl-[acyl-carrier-protein] C-acyltransferase (decarboxylating), EC 2.3.1.41
   12-methyl-tridecanoyl-ACP + H+ + Malonyl-[acyl-carrier protein] → 14-methyl-3-oxo-pentadecanoyl-ACP + acyl carrier protein + CO2  (cytosol)
   Genes: HMPREF8571_RS04435 and HMPREF8571_RS04410

8. 14-methyl-3-oxo-pentadecanoyl-ACPNADP+ oxidoreductase, EC 1.1.1.100
   14-methyl-3-oxo-pentadecanoyl-ACP + H+ + NADPH ⇌ 14-methyl-3-hydroxy-pentadecanoyl-ACP + NADP+  (cytosol)
   Genes: HMPREF8571_RS04430

9. 3-oxoacyl-[acyl-carrier-protein] synthase (n-C14:0), EC 2.3.1.41
   Dodecanoyl-ACP (n-C12:0ACP) + H+ + Malonyl-[acyl-carrier protein] → 3-Oxotetradecanoyl-[acyl-carrier protein] + acyl carrier protein + CO2  (cytosol)
   Genes: HMPREF8571_RS04435 and HMPREF8571_RS04410

10. 3-oxoacyl-[acyl-carrier-protein] reductase (n-C14:0), EC 1.1.1.100
   3-Oxotetradecanoyl-[acyl-carrier protein] + H+ + NADPH ⇌ (R)-3-Hydroxytetradecanoyl-[acyl-carrier protein] + NADP+  (cytosol)
   Genes: HMPREF8571_RS04430

11. 3-oxoacyl-[acyl-carrier-protein] synthase (n-C16:0), EC 2.3.1.41
   H+ + Malonyl-[acyl-carrier protein] + Myristoyl-ACP (n-C14:0ACP) → 3-Oxohexadecanoyl-[acyl-carrier protein] + acyl carrier protein + CO2  (cytosol)
   Genes: HMPREF8571_RS04435 and HMPREF8571_RS04410

12. 3-oxoacyl-[acyl-carrier-protein] reductase (n-C16:0), EC 1.1.1.100
   3-Oxohexadecanoyl-[acyl-carrier protein] + H+ + NADPH ⇌ R-3-hydroxypalmitoyl-[acyl-carrier protein] + NADP+  (cytosol)
   Genes: HMPREF8571_RS04430

13. 3-oxoacyl-[acyl-carrier-protein] synthase (n-C18:0), EC 2.3.1.41
   H+ + Malonyl-[acyl-carrier protein] + Palmitoyl-ACP (n-C16:0ACP) → 3-Oxooctadecanoyl-[acyl-carrier protein] + acyl carrier protein + CO2  (cytosol)
   Genes: HMPREF8571_RS04435 and HMPREF8571_RS04410

14. 3-oxoacyl-[acyl-carrier-protein] reductase (n-C18:0), EC 1.1.1.100
   3-Oxooctadecanoyl-[acyl-carrier protein] + H+ + NADPH ⇌ (R)-3-Hydroxyoctadecanoyl-[acyl-carrier protein] + NADP+  (cytosol)
   Genes: HMPREF8571_RS04430

15. 2-methylpropionyl-ACPmalonyl-[acyl-carrier-protein] C-acyltransferase (decarboxylating), EC 2.3.1.41
   2-methylpropionyl-ACP,isobutyryl-ACP + H+ + Malonyl-[acyl-carrier protein] → 4-methyl-3-oxo-pentanoyl-ACP + acyl carrier protein + CO2  (cytosol)
   Genes: HMPREF8571_RS04435 and HMPREF8571_RS04410

16. 4-methyl-3-oxo-pentanoyl-ACPNADP+ oxidoreductase, EC 1.1.1.100
   4-methyl-3-oxo-pentanoyl-ACP + H+ + NADPH ⇌ 4-methyl-3-hydroxy-pentanoyl-ACP + NADP+  (cytosol)
   Genes: HMPREF8571_RS04430

17. 3-methylbutanoyl-ACPmalonyl-[acyl-carrier-protein] C-acyltransferase (decarboxylating), EC 2.3.1.41
   3-methylbutanoyl-ACP,isovaleryl-ACP + H+ + Malonyl-[acyl-carrier protein] → 5-methyl-3-oxo-hexanoyl-ACP + acyl carrier protein + CO2  (cytosol)
   Genes: HMPREF8571_RS04410 and HMPREF8571_RS04435

18. 5-methyl-3-oxo-hexanoyl-ACPNADP+ oxidoreductase, EC 1.1.1.100
   5-methyl-3-oxo-hexanoyl-ACP + H+ + NADPH ⇌ 5-methyl-3-hydroxy-hexanoyl-ACP + NADP+  (cytosol)
   Genes: HMPREF8571_RS04430

19. 5-methyl-3-hydroxy-hexanoyl-ACP hydro-lyase, EC 4.2.1.59
   5-methyl-3-hydroxy-hexanoyl-ACP → 5-methyl-trans-hex-2-enoyl-ACP + H2O  (cytosol)

20. 5mthex2eACP[c][e]:nad[c]P+ oxidoreductase (A-specific), EC 1.3.1.10
   5-methyl-trans-hex-2-enoyl-ACP + H+ + NADPH → 5-methyl-hexanoyl-ACP + NADP+  (cytosol)

21. 5-methyl-hexanoyl-ACPmalonyl-[acyl-carrier-protein] C-acyltransferase (decarboxylating), EC 2.3.1.41
   5-methyl-hexanoyl-ACP + H+ + Malonyl-[acyl-carrier protein] → 7-methyl-3-oxo-octanoyl-ACP + acyl carrier protein + CO2  (cytosol)
   Genes: HMPREF8571_RS04435 and HMPREF8571_RS04410

22. 7-methyl-3-oxo-octanoyl-ACPNADP+ oxidoreductase, EC 1.1.1.100
   7-methyl-3-oxo-octanoyl-ACP + H+ + NADPH ⇌ 7-methyl-3-hydroxy-octanoyl-ACP + NADP+  (cytosol)
   Genes: HMPREF8571_RS04430

23. 7-methyl-3-hydroxy-octanoyl-ACP hydro-lyase, EC 4.2.1.59
   7-methyl-3-hydroxy-octanoyl-ACP → 7-methyl-trans-oct-2-enoyl-ACP + H2O  (cytosol)

24. 7mtoct2eACP[c][e]:nad[c]P+ oxidoreductase (A-specific), EC 1.3.1.10
   7-methyl-trans-oct-2-enoyl-ACP + H+ + NADPH → 7-methyl-octanoyl-ACP + NADP+  (cytosol)

25. 7-methyl-octanoyl-ACPmalonyl-[acyl-carrier-protein] C-acyltransferase (decarboxylating), EC 2.3.1.41
   7-methyl-octanoyl-ACP + H+ + Malonyl-[acyl-carrier protein] → 9-methyl-3-oxo-decanoyl-ACP + acyl carrier protein + CO2  (cytosol)
   Genes: HMPREF8571_RS04435 and HMPREF8571_RS04410

26. 9-methyl-3-oxo-decanoyl-ACPNADP+ oxidoreductase, EC 1.1.1.100
   9-methyl-3-oxo-decanoyl-ACP + H+ + NADPH ⇌ 9-methyl-3-hydroxy-decanoyl-ACP + NADP+  (cytosol)
   Genes: HMPREF8571_RS04430

27. 9-methyl-3-hydroxy-decanoyl-ACP hydro-lyase, EC 4.2.1.59
   9-methyl-3-hydroxy-decanoyl-ACP → 9-methyl-trans-dec-2-enoyl-ACP + H2O  (cytosol)

28. 9-methyl-trans-dec-2-enoyl-ACPNAD+ oxidoreductase (A-specific), EC 1.3.1.9
   9-methyl-trans-dec-2-enoyl-ACP + H+ + NADH → 9-methyl-decanoyl-ACP + NAD+  (cytosol)

29. 9-methyl-decanoyl-ACPmalonyl-[acyl-carrier-protein] C-acyltransferase (decarboxylating), EC 2.3.1.41
   9-methyl-decanoyl-ACP + H+ + Malonyl-[acyl-carrier protein] → 11-methyl-3-oxo-dodecanoyl-ACP + acyl carrier protein + CO2  (cytosol)
   Genes: HMPREF8571_RS04410 and HMPREF8571_RS04435

30. 11-methyl-3-oxo-dodecanoyl-ACPNADP+ oxidoreductase, EC 1.1.1.100
   11-methyl-3-oxo-dodecanoyl-ACP + H+ + NADPH ⇌ 11-methyl-3-hydroxy-dodecanoyl-ACP + NADP+  (cytosol)
   Genes: HMPREF8571_RS04430

31. 11-methyl-3-hydroxy-dodecanoyl-ACP hydro-lyase, EC 4.2.1.59
   11-methyl-3-hydroxy-dodecanoyl-ACP → 11-methyl-trans-dodec-2-enoyl-ACP + H2O  (cytosol)

32. 11-methyl-trans-dodec-2-enoyl-ACPNAD+ oxidoreductase (A-specific), EC 1.3.1.9
   11-methyl-trans-dodec-2-enoyl-ACP + H+ + NADH → 11-methyl-dodecanoyl-ACP + NAD+  (cytosol)

33. 11-methyl-dodecanoyl-ACPmalonyl-[acyl-carrier-protein] C-acyltransferase (decarboxylating), EC 2.3.1.41
   11-methyl-dodecanoyl-ACP + H+ + Malonyl-[acyl-carrier protein] → 13-methyl-3-oxo-tetra-decanoyl-ACP + acyl carrier protein + CO2  (cytosol)
   Genes: HMPREF8571_RS04435 and HMPREF8571_RS04410

34. 13-methyl-3-oxo-tetra-decanoyl-ACPNADP+ oxidoreductase, EC 1.1.1.100
   13-methyl-3-oxo-tetra-decanoyl-ACP + H+ + NADPH ⇌ 13-methyl-3-hydroxy-tetra-decanoyl-ACP + NADP+  (cytosol)
   Genes: HMPREF8571_RS04430

35. 13-methyl-3-hydroxy-tetra-decanoyl-ACP hydro-lyase, EC 4.2.1.59
   13-methyl-3-hydroxy-tetra-decanoyl-ACP → 13-methyl-trans-tetra-dec-2-enoyl-ACP + H2O  (cytosol)

36. 13-methyl-trans-tetra-dec-2-enoyl-ACPNAD+ oxidoreductase (A-specific), EC 1.3.1.9
   13-methyl-trans-tetra-dec-2-enoyl-ACP + H+ + NADH → 13-methyl-tetra-decanoyl-ACP + NAD+  (cytosol)

37. 13-methyl-tetra-decanoyl-ACPmalonyl-[acyl-carrier-protein] C-acyltransferase (decarboxylating), EC 2.3.1.41
   13-methyl-tetra-decanoyl-ACP + H+ + Malonyl-[acyl-carrier protein] → 15-methyl-3-oxo-hexa-decanoyl-ACP + acyl carrier protein + CO2  (cytosol)
   Genes: HMPREF8571_RS04410 and HMPREF8571_RS04435

38. 15-methyl-3-oxo-hexa-decanoyl-ACPNADP+ oxidoreductase, EC 1.1.1.100
   15-methyl-3-oxo-hexa-decanoyl-ACP + H+ + NADPH ⇌ 15-methyl-3-hydroxy-hexa-decanoyl-ACP + NADP+  (cytosol)
   Genes: HMPREF8571_RS04430

39. 15-methyl-3-hydroxy-hexa-decanoyl-ACP hydro-lyase, EC 4.2.1.59
   15-methyl-3-hydroxy-hexa-decanoyl-ACP → 15-methyl-trans-hexa-dec-2-enoyl-ACP + H2O  (cytosol)

40. 15mtpalm2eACP[c][e]:nad[c]P+ oxidoreductase (A-specific), EC 1.3.1.10
   15-methyl-trans-hexa-dec-2-enoyl-ACP + H+ + NADPH → 15-methyl-hexa-decanoyl-ACP + NADP+  (cytosol)

41. 4-methyl-3-oxo-hexanoyl-ACPmalonyl-[acyl-carrier-protein] C-acyltransferase (decarboxylating), EC 2.3.1.41
   2-methylbutanoyl-ACP,2-methylbutyryl-ACP + H+ + Malonyl-[acyl-carrier protein] → 4-methyl-3-oxo-hexanoyl-ACP + acyl carrier protein + CO2  (cytosol)
   Genes: HMPREF8571_RS04435 and HMPREF8571_RS04410

42. 4-methyl-3-oxo-hexanoyl-ACPNADP+ oxidoreductase, EC 1.1.1.100
   4-methyl-3-oxo-hexanoyl-ACP + H+ + NADPH ⇌ 4-methyl-3-hydroxy-hexanoyl-ACP + NADP+  (cytosol)
   Genes: HMPREF8571_RS04430

43. 4-methyl-3-hydroxy-hexanoyl-ACP hydro-lyase, EC 4.2.1.59
   4-methyl-3-hydroxy-hexanoyl-ACP → 4-methyl-trans-hex-2-enoyl-ACP + H2O  (cytosol)

44. 4mthex2eACP[c][e]:nad[c]P+ oxidoreductase (A-specific), EC 1.3.1.10
   4-methyl-trans-hex-2-enoyl-ACP + H+ + NADPH → 4-methyl-hexanoyl-ACP + NADP+  (cytosol)

45. 4-methyl-hexanoyl-ACPmalonyl-[acyl-carrier-protein] C-acyltransferase (decarboxylating), EC 2.3.1.41
   4-methyl-hexanoyl-ACP + H+ + Malonyl-[acyl-carrier protein] → 6-methyl-3-oxo-octanoyl-ACP + acyl carrier protein + CO2  (cytosol)
   Genes: HMPREF8571_RS04410 and HMPREF8571_RS04435

46. 6-methyl-3-oxo-octanoyl-ACPNADP+ oxidoreductase, EC 1.1.1.100
   6-methyl-3-oxo-octanoyl-ACP + H+ + NADPH ⇌ 6-methyl-3-hydroxy-octanoyl-ACP + NADP+  (cytosol)
   Genes: HMPREF8571_RS04430

47. 6-methyl-3-hydroxy-octanoyl-ACP hydro-lyase, EC 4.2.1.59
   6-methyl-3-hydroxy-octanoyl-ACP → 6-methyl-trans-oct-2-enoyl-ACP + H2O  (cytosol)

48. 6-methyl-trans-oct-2-enoyl-ACPNAD+ oxidoreductase (A-specific), EC 1.3.1.9
   6-methyl-trans-oct-2-enoyl-ACP + H+ + NADH → 6-methyl-octanoyl-ACP + NAD+  (cytosol)

49. 6-methyl-octanoyl-ACPmalonyl-[acyl-carrier-protein] C-acyltransferase (decarboxylating), EC 2.3.1.41
   6-methyl-octanoyl-ACP + H+ + Malonyl-[acyl-carrier protein] → 8-methyl-3-oxo-decanoyl-ACP + acyl carrier protein + CO2  (cytosol)
   Genes: HMPREF8571_RS04435 and HMPREF8571_RS04410

50. 8-methyl-3-oxo-decanoyl-ACPNADP+ oxidoreductase, EC 1.1.1.100
   8-methyl-3-oxo-decanoyl-ACP + H+ + NADPH ⇌ 8-methyl-3-hydroxy-decanoyl-ACP + NADP+  (cytosol)
   Genes: HMPREF8571_RS04430

51. 8-methyl-3-hydroxy-decanoyl-ACP hydro-lyase, EC 4.2.1.59
   8-methyl-3-hydroxy-decanoyl-ACP → 8-methyl-trans-dec-2-enoyl-ACP + H2O  (cytosol)

52. 8-methyl-trans-dec-2-enoyl-ACPNAD+ oxidoreductase (A-specific), EC 1.3.1.9
   8-methyl-trans-dec-2-enoyl-ACP + H+ + NADH → 8-methyl-decanoyl-ACP + NAD+  (cytosol)

53. 8-methyl-decanoyl-ACPmalonyl-[acyl-carrier-protein] C-acyltransferase (decarboxylating), EC 2.3.1.41
   8-methyl-decanoyl-ACP + H+ + Malonyl-[acyl-carrier protein] → 10-methyl-3-oxo-dodecanoyl-ACP + acyl carrier protein + CO2  (cytosol)
   Genes: HMPREF8571_RS04435 and HMPREF8571_RS04410

54. 10-methyl-3-oxo-dodecanoyl-ACPNADP+ oxidoreductase, EC 1.1.1.100
   10-methyl-3-oxo-dodecanoyl-ACP + H+ + NADPH ⇌ 10-methyl-3-hydroxy-dodecanoyl-ACP + NADP+  (cytosol)
   Genes: HMPREF8571_RS04430

55. 10-methyl-3-hydroxy-dodecanoyl-ACP hydro-lyase, EC 4.2.1.59
   10-methyl-3-hydroxy-dodecanoyl-ACP → 10-methyl-trans-dodec-2-enoyl-ACP + H2O  (cytosol)

56. 10mtddec2eACP[c][e]:nad[c]P+ oxidoreductase (A-specific), EC 1.3.1.10
   10-methyl-trans-dodec-2-enoyl-ACP + H+ + NADPH → 10-methyl-dodecanoyl-ACP + NADP+  (cytosol)

57. 10-methyl-dodecanoyl-ACPmalonyl-[acyl-carrier-protein] C-acyltransferase (decarboxylating), EC 2.3.1.41
   10-methyl-dodecanoyl-ACP + H+ + Malonyl-[acyl-carrier protein] → 12-methyl-3-oxo-tetra-decanoyl-ACP + acyl carrier protein + CO2  (cytosol)
   Genes: HMPREF8571_RS04435 and HMPREF8571_RS04410

58. 12-methyl-3-oxo-tetra-decanoyl-ACPNADP+ oxidoreductase, EC 1.1.1.100
   12-methyl-3-oxo-tetra-decanoyl-ACP + H+ + NADPH ⇌ 12-methyl-3-hydroxy-tetra-decanoyl-ACP + NADP+  (cytosol)
   Genes: HMPREF8571_RS04430

59. 12-methyl-3-hydroxy-tetra-decanoyl-ACP hydro-lyase, EC 4.2.1.59
   12-methyl-3-hydroxy-tetra-decanoyl-ACP → 12-methyl-trans-tetra-dec-2-enoyl-ACP + H2O  (cytosol)

60. 12-methyl-trans-tetra-dec-2-enoyl-ACPNAD+ oxidoreductase (A-specific), EC 1.3.1.9
   12-methyl-trans-tetra-dec-2-enoyl-ACP + H+ + NADH → 12-methyl-tetra-decanoyl-ACP + NAD+  (cytosol)

61. 12-methyl-tetra-decanoyl-ACPmalonyl-[acyl-carrier-protein] C-acyltransferase (decarboxylating), EC 2.3.1.41
   12-methyl-tetra-decanoyl-ACP + H+ + Malonyl-[acyl-carrier protein] → 14-methyl-3-oxo-hexa-decanoyl-ACP + acyl carrier protein + CO2  (cytosol)
   Genes: HMPREF8571_RS04435 and HMPREF8571_RS04410

62. 14-methyl-3-oxo-hexa-decanoyl-ACPNADP+ oxidoreductase, EC 1.1.1.100
   14-methyl-3-oxo-hexa-decanoyl-ACP + H+ + NADPH ⇌ 14-methyl-3-hydroxy-hexa-decanoyl-ACP + NADP+  (cytosol)
   Genes: HMPREF8571_RS04430

63. 14-methyl-3-hydroxy-hexa-decanoyl-ACP hydro-lyase, EC 4.2.1.59
   14-methyl-3-hydroxy-hexa-decanoyl-ACP → 14-methyl-trans-hexa-dec-2-enoyl-ACP + H2O  (cytosol)

64. 14mtpalm2eACP[c][e]:nad[c]P+ oxidoreductase (A-specific), EC 1.3.1.10
   14-methyl-trans-hexa-dec-2-enoyl-ACP + H+ + NADPH → 14-methyl-hexa-decanoyl-ACP + NADP+  (cytosol)

65. 4-methyl-pentanoyl-ACPmalonyl-[acyl-carrier-protein] C-acyltransferase (decarboxylating), EC 2.3.1.41
   4-methyl-pentanoyl-ACP + H+ + Malonyl-[acyl-carrier protein] → 6-methyl-3-oxo-heptanoyl-ACP + acyl carrier protein + CO2  (cytosol)
   Genes: HMPREF8571_RS04435 and HMPREF8571_RS04410

66. 6-methyl-3-oxo-heptanoyl-ACPNADP+ oxidoreductase, EC 1.1.1.100
   6-methyl-3-oxo-heptanoyl-ACP + H+ + NADPH ⇌ 6-methyl-3-hydroxy-heptanoyl-ACP + NADP+  (cytosol)
   Genes: HMPREF8571_RS04430

67. 3-oxoacyl-[acyl-carrier-protein] synthase (n-C6:0), EC 2.3.1.41
   Butyryl-ACP (n-C4:0ACP) + H+ + Malonyl-[acyl-carrier protein] → 3-Oxohexanoyl-[acyl-carrier protein] + acyl carrier protein + CO2  (cytosol)
   Genes: HMPREF8571_RS04410 and HMPREF8571_RS04435

68. 3-oxoacyl-[acyl-carrier-protein] reductase (n-C6:0), EC 1.1.1.100
   3-Oxohexanoyl-[acyl-carrier protein] + H+ + NADPH ⇌ (R)-3-Hydroxyhexanoyl-[acyl-carrier protein] + NADP+  (cytosol)
   Genes: HMPREF8571_RS04430

69. 6-methyl-heptanoyl-ACPmalonyl-[acyl-carrier-protein] C-acyltransferase (decarboxylating), EC 2.3.1.41
   6-methyl-heptanoyl-ACP + H+ + Malonyl-[acyl-carrier protein] → 8-methyl-3-oxo-nonanoyl-ACP + acyl carrier protein + CO2  (cytosol)
   Genes: HMPREF8571_RS04410 and HMPREF8571_RS04435

70. 8-methyl-3-oxo-nonanoyl-ACPNADP+ oxidoreductase, EC 1.1.1.100
   8-methyl-3-oxo-nonanoyl-ACP + H+ + NADPH ⇌ 8-methyl-3-hydroxy-nonanoyl-ACP + NADP+  (cytosol)
   Genes: HMPREF8571_RS04430

71. 3-oxoacyl-[acyl-carrier-protein] synthase (n-C8:0), EC 2.3.1.41
   H+ + Hexanoyl-ACP (n-C6:0ACP) + Malonyl-[acyl-carrier protein] → 3-Oxooctanoyl-[acyl-carrier protein] + acyl carrier protein + CO2  (cytosol)
   Genes: HMPREF8571_RS04410 and HMPREF8571_RS04435

72. 3-oxoacyl-[acyl-carrier-protein] reductase (n-C8:0), EC 1.1.1.100
   3-Oxooctanoyl-[acyl-carrier protein] + H+ + NADPH ⇌ (R)-3-Hydroxyoctanoyl-[acyl-carrier protein] + NADP+  (cytosol)
   Genes: HMPREF8571_RS04430

73. 8-methyl-nonanoyl-ACPmalonyl-[acyl-carrier-protein] C-acyltransferase (decarboxylating), EC 2.3.1.41
   8-methyl-nonanoyl-ACP + H+ + Malonyl-[acyl-carrier protein] → 10-methyl-3-oxo-undecanoyl-ACP + acyl carrier protein + CO2  (cytosol)
   Genes: HMPREF8571_RS04435 and HMPREF8571_RS04410

74. 10-methyl-3-oxo-undecanoyl-ACPNADP+ oxidoreductase, EC 1.1.1.100
   10-methyl-3-oxo-undecanoyl-ACP + H+ + NADPH ⇌ 10-methyl-3-hydroxy-undecanoyl-ACP + NADP+  (cytosol)
   Genes: HMPREF8571_RS04430

75. 3-hydroxyacyl-CoA dehydratase (3-hydroxybutanoyl-CoA), EC 4.2.1.17
   (S)-3-hydroxybutanoyl-CoA(4-) ⇌ crotonoyl-CoA(4-) + H2O  (cytosol)
   Genes: WP_001015591.1

76. 3-hydroxyacyl-CoA ((R)-3-hydroxybutanoyl-CoA), EC 4.2.1.55
   (R)-3-hydroxybutanoyl-CoA(4-) ⇌ crotonoyl-CoA(4-) + H2O  (cytosol)
   Genes: WP_000048041.1 or HMPREF8571_RS02885

77. 3-hydroxyacyl-CoA dehydratase (3-hydroxyisobutyryl-CoA), EC 4.2.1.17
   2-Methylprop-2-enoyl-CoA + H2O → (S)-3-Hydroxyisobutyryl-CoA  (cytosol)
   Genes: WP_001015591.1

78. 3-hydroxyacyl-CoA dehydratase (3-hydroxyoctanoyl-CoA), EC 4.2.1.17
   (S)-3-Hydroxyoctanoyl-CoA ⇌ H2O + trans-Oct-2-enoyl-CoA  (cytosol)
   Genes: WP_001015591.1

79. 3-hydroxyacyl-CoA dehydratase (3-hydroxydecanoyl-CoA), EC 4.2.1.17
   (S)-3-Hydroxydecanoyl-CoA ⇌ trans-Dec-2-enoyl-CoA + H2O  (cytosol)
   Genes: WP_001015591.1

80. 3-hydroxyacyl-CoA dehydratase (3-hydroxydodecanoyl-CoA), EC 4.2.1.17
   (S)-3-Hydroxydodecanoyl-CoA ⇌ trans-Dodec-2-enoyl-CoA + H2O  (cytosol)
   Genes: WP_001015591.1

81. 3-hydroxyacyl-CoA dehydratase (3-hydroxytetradecanoyl-CoA), EC 4.2.1.17
   (S)-3-Hydroxytetradecanoyl-CoA ⇌ H2O + trans-Tetradec-2-enoyl-CoA  (cytosol)
   Genes: WP_001015591.1

82. 3-hydroxyacyl-CoA dehydratase (3-hydroxyhexadecanoyl-CoA), EC 4.2.1.17
   (S)-3-Hydroxyhexadecanoyl-CoA ⇌ H2O + trans-Hexadec-2-enoyl-CoA  (cytosol)
   Genes: WP_001015591.1

83. 2-Methylprop-2-enoyl-CoA (2-Methylbut-2-enoyl-CoA), EC 4.2.1.17
   2-methylcrotonoyl-CoA(4-) + H2O ⇌ (2S,3S)-3-hydroxy-2-methylbutanoyl-CoA(4-)  (cytosol)
   Genes: WP_001015591.1

84. beta-ketoacyl-ACP synthase, EC 2.3.1.41
   Acetyl-ACP + H+ + Malonyl-[acyl-carrier protein] → acyl carrier protein + Acetoacetyl-ACP + CO2  (cytosol)
   Genes: HMPREF8571_RS04435 and HMPREF8571_RS04410

85. 3-oxoacyl-[acyl-carrier-protein] reductase (n-C4:0), EC 1.1.1.100
   Acetoacetyl-ACP + H+ + NADPH ⇌ (3R)-3-Hydroxyacyl-[acyl-carrier protein] + NADP+  (cytosol)
   Genes: HMPREF8571_RS04430

Genes: HMPREF8571_RS04430, HMPREF8571_RS04435, HMPREF8571_RS04410, WP_001015591.1, WP_000048041.1, HMPREF8571_RS02885